Organism: Phocaeicola coprocola. Proteins placed by automatic annotation (unreviewed entries).

Sub-pathway: L-threonine from L-aspartate
Step 1 of 5: aspartate kinase (EC 2.7.2.4). Genes: DWY20_10895 (A0A412GGC5)
  L-aspartate + ATP = 4-phospho-L-aspartate + ADP [RHEA:23776]
Step 1 of 5: aspartate kinase (EC 2.7.2.4); homoserine dehydrogenase (EC 1.1.1.3). Genes: DWY20_12125 (A0A412GDD3)
  L-aspartate + ATP = 4-phospho-L-aspartate + ADP [RHEA:23776]
  L-homoserine + NAD(+) = L-aspartate 4-semialdehyde + NADH + H(+) [RHEA:15757]
  L-homoserine + NADP(+) = L-aspartate 4-semialdehyde + NADPH + H(+) [RHEA:15761]
Step 2 of 5: aspartate-semialdehyde dehydrogenase (EC 1.2.1.11). Genes: asd (DWY20_13680, A0A412G9D5)
  L-aspartate 4-semialdehyde + phosphate + NADP(+) = 4-phospho-L-aspartate + NADPH + H(+) [RHEA:24284]
Step 5 of 5: threonine synthase (EC 4.2.3.1). Genes: DWY20_12135 (A0A412GDG8)
  O-phospho-L-homoserine + H2O = L-threonine + phosphate [RHEA:10840]

Pathway: L-threonine biosynthesis (amino-acid biosynthesis) in Phocaeicola coprocola.
